A KEGG organism pathway
Organism: Ottowia testudinis (Prokaryotes > Bacteria > Betaproteobacteria > Ottowia)
Projected from a reference pathway through KEGG orthologs, so not all of it need apply to this organism.

Reaction sequence 1:
Step 1: D-Fructose 6-phosphate => D-Glucosamine 6-phosphate. L-Glutamine + D-Fructose 6-phosphate <=> L-Glutamate + D-Glucosamine 6-phosphate (R00768, EC 2.6.1.16). Catalysed by glutamine---fructose-6-phosphate transaminase (isomerizing): glmS (J1M35_17640).
Step 2: D-Glucosamine 6-phosphate <=> alpha-D-Glucosamine 1-phosphate. alpha-D-Glucosamine 1-phosphate <=> D-Glucosamine 6-phosphate (R02060, EC 5.4.2.10). Catalysed by phosphoglucosamine mutase: glmM (J1M35_06030).
Step 3: alpha-D-Glucosamine 1-phosphate => N-Acetyl-alpha-D-glucosamine 1-phosphate. Acetyl-CoA + alpha-D-Glucosamine 1-phosphate <=> CoA + N-Acetyl-alpha-D-glucosamine 1-phosphate (R05332, EC 2.3.1.157). Catalysed by bifunctional UDP-N-acetylglucosamine pyrophosphorylase / glucosamine-1-phosphate N-acetyltransferase: glmU (J1M35_17365).
Step 4: N-Acetyl-alpha-D-glucosamine 1-phosphate => UDP-N-acetyl-alpha-D-glucosamine. UTP + N-Acetyl-alpha-D-glucosamine 1-phosphate <=> Diphosphate + UDP-N-acetyl-alpha-D-glucosamine (R00416, EC 2.7.7.23). Catalysed by bifunctional UDP-N-acetylglucosamine pyrophosphorylase / glucosamine-1-phosphate N-acetyltransferase: glmU.
Step 5: UDP-N-acetyl-alpha-D-glucosamine => UDP-N-acetyl-3-(1-carboxyvinyl)-D-glucosamine. Phosphoenolpyruvate + UDP-N-acetyl-alpha-D-glucosamine <=> UDP-N-acetyl-3-(1-carboxyvinyl)-D-glucosamine + Orthophosphate (R00660, EC 2.5.1.7). Catalysed by UDP-N-acetylglucosamine 1-carboxyvinyltransferase: murA (J1M35_03915).
Step 6: UDP-N-acetyl-3-(1-carboxyvinyl)-D-glucosamine => UDP-N-acetylmuramate. UDP-N-acetylmuramate + NAD+ <=> UDP-N-acetyl-3-(1-carboxyvinyl)-D-glucosamine + NADH + H+ (R03191, EC 1.3.1.98). Catalysed by UDP-N-acetylmuramate dehydrogenase: murB (J1M35_07710). Alternatively: UDP-N-acetylmuramate + NADP+ <=> UDP-N-acetyl-3-(1-carboxyvinyl)-D-glucosamine + NADPH + H+ (R03192, EC 1.3.1.98). Catalysed by UDP-N-acetylmuramate dehydrogenase: murB.

Reaction sequence 2:
Step 1: UDP-glucose => UDP-glucuronate. UDP-glucose + H2O + 2 NAD+ <=> UDP-glucuronate + 2 NADH + 2 H+ (R00286, EC 1.1.1.22). Catalysed by UDPglucose 6-dehydrogenase: J1M35_20135.
Step 2: UDP-glucuronate <=> UDP-D-galacturonate (R01385, EC 5.1.3.6). Catalysed by UDP-glucuronate 4-epimerase: J1M35_20140.

Reaction sequence 3 (genes listed for only part of it):
Step 1: 1,6-Anhydro-N-acetyl-beta-muramate => N-Acetylmuramic acid 6-phosphate. Reaction R12755. No gene is listed for this step.
Step 2: N-Acetylmuramic acid 6-phosphate => N-Acetylmuramate. N-Acetylmuramic acid 6-phosphate + H2O <=> N-Acetylmuramate + Orthophosphate (R11785, EC 3.1.3.105). Catalysed by N-acetyl-D-muramate 6-phosphate phosphatase: J1M35_15025.
Step 3: N-Acetylmuramate => N-Acetylmuramic acid alpha-1-phosphate. N-Acetylmuramate + ATP <=> N-Acetylmuramic acid alpha-1-phosphate + ADP (R11024, EC 2.7.1.221). Catalysed by N-acetylmuramate 1-kinase: J1M35_00275.
Step 4: N-Acetylmuramic acid alpha-1-phosphate => UDP-N-acetylmuramate. N-Acetylmuramic acid alpha-1-phosphate + UTP <=> UDP-N-acetylmuramate + Diphosphate (R11025, EC 2.7.7.99). Catalysed by N-acetyl-alpha-D-muramate 1-phosphate uridylyltransferase: J1M35_01315.

Further reactions:
  D-Glucose 1-phosphate <=> UDP-glucose. UTP + D-Glucose 1-phosphate <=> Diphosphate + UDP-glucose (R00289, EC 2.7.7.9). Catalysed by UTP--glucose-1-phosphate uridylyltransferase: galU (J1M35_14295).
  D-Mannose 6-phosphate <=> D-Mannose 1-phosphate (R01818, EC 5.4.2.8). Catalysed by phosphomannomutase: J1M35_07155.
  UDP-glucose <=> UDP-alpha-D-galactose (R00291, EC 5.1.3.2). Catalysed by UDP-glucose 4-epimerase: J1M35_18720, galE (J1M35_19440).
  N-Acetyl-D-glucosamine => N-Acetyl-alpha-D-glucosamine 1-phosphate. N-Acetyl-D-glucosamine + ATP <=> N-Acetyl-alpha-D-glucosamine 1-phosphate + ADP (R08968, EC 2.7.1.162, 2.7.1.-). Catalysed by N-acetylmuramate 1-kinase: J1M35_00275.
  Chitobiose => N-Acetyl-D-glucosamine. Chitobiose + H2O <=> 2 N-Acetyl-D-glucosamine (R00022, EC 3.2.1.52). Catalysed by beta-N-acetylhexosaminidase: nagZ (J1M35_11900).
  alpha-D-Glucose 6-phosphate <=> beta-D-Fructose 6-phosphate (R02740, EC 5.3.1.9). Catalysed by glucose-6-phosphate isomerase: pgi (J1M35_04890).
  alpha-D-Glucose 6-phosphate <=> D-Fructose 6-phosphate (R13199, EC 5.3.1.9). Catalysed by glucose-6-phosphate isomerase: pgi.
  D-Glucose 1-phosphate => dTDP-glucose. dTTP + D-Glucose 1-phosphate <=> Diphosphate + dTDP-glucose (R02328, EC 2.7.7.24). Catalysed by glucose-1-phosphate thymidylyltransferase: rfbA (J1M35_18820).
  D-Mannose => D-Mannose 6-phosphate. Protein N(pi)-phospho-L-histidine + D-Mannose <=> Protein histidine + D-Mannose 6-phosphate (R02630, EC 2.7.1.191). Catalysed by mannose PTS system EIIA component: J1M35_19815.
  D-Fructose => D-Fructose 6-phosphate. ATP + D-Fructose <=> ADP + D-Fructose 6-phosphate (R00760, EC 2.7.1.4). Catalysed by fructokinase: J1M35_09240.

This pathway is Amino sugar and nucleotide sugar metabolism - Ottowia testudinis.
KEGG pathway otd00520
Class: Metabolism > Glycan biosynthesis and metabolism

Modules complete in this genome:
  UDP-GlcNAc biosynthesis, prokaryotes, Fru-6P => UDP-GlcNAc (M00909)
  UDP-MurNAc biosynthesis, Fru-6P => UDP-MurNAc (M00995)
  UDP-GlcA/GalA biosynthesis, UDP-Glc => UDP-GlcA => UDP-GalA (M00999)
